D-galactonate degradation in Pseudoduganella armeniaca

Class: Carbohydrate acid metabolism. Proteins placed by automatic annotation (unreviewed entries).

Sub-pathway: D-glyceraldehyde 3-phosphate and pyruvate from D-galactonate
Step 1 of 3: galactonate dehydratase (EC 4.2.1.6). Genes: dgoD (C9I28_02110, A0A2R4C4W3)
  D-galactonate = 2-dehydro-3-deoxy-D-galactonate + H2O [RHEA:18649]
